EMBL GEMs Aggregatibacter actinomycetemcomitans 624: Threonine and Lysine Metabolism
Organism: Aggregatibacter actinomycetemcomitans 624
14 reactions and 14 genes.
The model file names no subsystems; reactions are grouped by the subsystem or pathway that their identifiers have in BiGG, VMH, KEGG or MetaCyc, so a group may be only a fragment of its pathway.

1. Aspartate kinase (ASPK), EC 2.7.2.4
   L-Aspartate + ATP ⇌ 4-Phospho-L-aspartate + ADP  (cytosol)
   Genes: WP_005538110.1

2. Aspartate-semialdehyde dehydrogenase (ASAD), EC 1.2.1.11
   L-Aspartate 4-semialdehyde + NADP+ + Phosphate ⇌ 4-Phospho-L-aspartate + H+ + NADPH  (cytosol)
   Genes: WP_005539165.1 or WP_005542439.1

3. L-allo-threonine dehydrogenase (ATHRDHr), EC 1.1.1.381
   L-Allo-threonine + NADP+ ⇌ L-2-Amino-3-oxobutanoate + H+ + NADPH  (cytosol)
   Genes: WP_005539977.1 or WP_071805331.1

4. Homoserine dehydrogenase (NADPH) (HSDy), EC 1.1.1.3
   L-Homoserine + NADP+ ⇌ L-Aspartate 4-semialdehyde + H+ + NADPH  (cytosol)
   Genes: WP_005538110.1

5. Dihydrodipicolinate synthase (DHDPS)
   L-Aspartate 4-semialdehyde + Pyruvate → 2,3-Dihydrodipicolinate + H+ + 2 H2O  (cytosol)
   Genes: WP_005538090.1

6. Dihydrodipicolinate reductase (NADPH) (DHDPRy), EC 1.3.1.26
   2,3-Dihydrodipicolinate + H+ + NADPH → NADP+ + 2,3,4,5-Tetrahydrodipicolinate  (cytosol)
   Genes: WP_005537765.1

7. Tetrahydrodipicolinate succinylase (THDPS), EC 2.3.1.117
   H2O + Succinyl-CoA + 2,3,4,5-Tetrahydrodipicolinate → CoA + N-Succinyl-2-L-amino-6-oxoheptanedioate  (cytosol)
   Genes: WP_005542395.1

8. Succinyldiaminopimelate transaminase (SDPTA), EC 2.6.1.17
   2-Oxoglutarate + N-Succinyl-LL-2,6-diaminoheptanedioate ⇌ L-Glutamate + N-Succinyl-2-L-amino-6-oxoheptanedioate  (cytosol)

9. Homoserine kinase (HSK), EC 2.7.1.39
   ATP + L-Homoserine → ADP + H+ + O-Phospho-L-homoserine  (cytosol)
   Genes: WP_005538111.1

10. Threonine synthase (THRS), EC 4.2.3.1
   H2O + O-Phospho-L-homoserine → Phosphate + L-Threonine  (cytosol)
   Genes: WP_005538116.1

11. Phospho-L-threonine phosphatase (periplasmic) (PTHRpp), EC 3.1.3
   H2O + L-Threonine O-3-phosphate → Phosphate + L-Threonine  (periplasm)
   Genes: WP_005538650.1

12. Succinyl-diaminopimelate desuccinylase (SDPDS), EC 3.5.1.18
   H2O + N-Succinyl-LL-2,6-diaminoheptanedioate → LL-2,6-Diaminoheptanedioate + Succinate  (cytosol)
   Genes: WP_005549421.1

13. Diaminopimelate epimerase (DAPE), EC 5.1.1.7
   LL-2,6-Diaminoheptanedioate ⇌ Meso-2,6-Diaminoheptanedioate  (cytosol)
   Genes: WP_005544246.1

14. Diaminopimelate decarboxylase (DAPDC), EC 4.1.1.20
   Meso-2,6-Diaminoheptanedioate + H+ → CO2 + L-Lysine  (cytosol)
   Genes: WP_005540689.1